One subsystem of KBase model GCF_001412615.1, a genome-scale metabolic model of Pyrodictium delaneyi: 5 reactions and 1 gene.
The model file names no subsystems; reactions are grouped by the subsystem or pathway that their identifiers have in BiGG, VMH, KEGG or MetaCyc, so a group may be only a fragment of its pathway.

reaction | equation | compartment | EC | gene rule | PMID
Undecaprenyl-diphospho-N-acetylmuramoyl-(N-acetylglucosamine)-L-alanyl-gamma-D-glutamyl-L-lysyl-D-alanyl-D-alanine:ammonia ligase (ADP-forming) | ATP + NH3 + Undecaprenyl-diphospho-N-acetylmuramoyl-(N-acetylglucosamine)-L-alanyl-gamma-D-glutamyl-L-lysyl-D-alanyl-D-alanine -> ADP + Phosphate + H+ + Undecaprenyl-diphospho-N-acetylmuramoyl-(N-acetylglucosamine)-L-alanyl-D-isoglutaminyl-L-lysyl-D-alanyl-D-alanine | cytosol | 6.3.5.- | glnA [Pyrde_RS05745] | -
Undecaprenyl-diphosphate phosphohydrolase | H2O + Bactoprenyl diphosphate -> Phosphate + 2 H+ + Undecaprenylphosphate | cytosol | 3.6.1.27 | - | -
UDP-N-acetylmuramoyl-L-alanyl-gamma-D-glutamyl-meso-2,6-diaminopimeloyl-D-alanyl-D-alanine:undecaprenyl-phosphate phospho-N-acetylmuramoyl-pentapeptide-transferase | Undecaprenylphosphate + UDP-N-acetylmuramoyl-L-alanyl-D-glutamyl-6-carboxy-L-lysyl-D-alanyl- D-alanine -> UMP + Undecaprenyl-diphospho-N-acetylmuramoyl-L-alanyl-D-glutamyl-meso-2-6-diaminopimeloyl-D-alanyl-D-alanine | cytosol | 2.7.8.13 | - | -
UDP-N-acetyl-D-glucosamine:undecaprenyl-diphospho-N-acetylmuramoyl-L-alanyl-gamma-D-glutamyl-meso-2,6-diaminopimeloyl-D-alanyl-D-alanine 4-beta-N-acetylglucosaminlytransferase | UDP-N-acetylglucosamine + Undecaprenyl-diphospho-N-acetylmuramoyl-L-alanyl-D-glutamyl-meso-2-6-diaminopimeloyl-D-alanyl-D-alanine -> UDP + Undecaprenyl-diphospho-N-acetylmuramoyl--N-acetylglucosamine-L-ala-D-glu-meso-2-6-diaminopimeloyl-D-ala-D-ala | cytosol | 2.4.1.227 | - | -
Undecaprenyl-diphospho-N-acetylmuramoyl-(N-acetylglucosamine)- | ATP + NH3 + Undecaprenyl-diphospho-N-acetylmuramoyl--N-acetylglucosamine-L-ala-D-glu-meso-2-6-diaminopimeloyl-D-ala-D-ala -> ADP + Phosphate + H+ + Undecaprenyl-diphospho-N-acetylmuramoyl-(N-acetylglucosamine)-L-alanyl-D-glutaminyl-meso-2,6-diaminopimeloyl-D-alanyl-D-alanine | cytosol | 6.3.1.2 | glnA [Pyrde_RS05745] | -

Subsystem: Peptidoglycan biosynthesis